A KEGG organism pathway
Organism: Acinetobacter lwoffii (Prokaryotes > Bacteria > other Gammaproteobacteria > Acinetobacter)
The steps and any description are KEGG's general ones. This genome's genes are matched to them by orthology.

Genes:
  rpoB (FOB21_11300): DNA-directed RNA polymerase subunit beta [K03043; EC 2.7.7.6]
  rpoC (FOB21_11305): DNA-directed RNA polymerase subunit beta' [K03046; EC 2.7.7.6]
  rpoA (FOB21_07430): DNA-directed RNA polymerase subunit alpha [K03040; EC 2.7.7.6]
  rpoZ (FOB21_07980): DNA-directed RNA polymerase subunit omega [K03060; EC 2.7.7.6]

The pathway described above: RNA polymerase - Acinetobacter lwoffii
KEGG pathway alw03020
Class: Genetic Information Processing > Transcription
